Cyanoamino acid metabolism - Allofrancisella inopinata
KEGG pathway aii00460
Organism: Allofrancisella inopinata (Prokaryotes > Bacteria > other Gammaproteobacteria > Allofrancisella)
Genes are placed on KEGG's reference pathway by orthology. The organism may not use every step.
Class: Metabolism > Metabolism of other amino acids

Reactions
- L-Asparagine => L-Aspartate. L-Asparagine + H2O <=> L-Aspartate + Ammonia (R00485, EC 3.5.1.1). Catalysed by L-asparaginase: ansA (E4K63_02980); L-asparaginase / beta-aspartyl-peptidase: E4K63_03120.
- Glycine <=> L-Serine. 5,10-Methylenetetrahydrofolate + Glycine + H2O <=> Tetrahydrofolate + L-Serine (R00945, EC 2.1.2.1). Catalysed by glycine hydroxymethyltransferase: E4K63_05000.
